L-valine biosynthesis in Hevea brasiliensis

Class: Amino-acid biosynthesis. Proteins placed by automatic annotation (unreviewed entries).

Sub-pathway: L-valine from pyruvate
Step 1 of 4: acetolactate synthase (EC 2.2.1.6). Genes: GH714_000627 (A0A6A6LQX9), GH714_001582 (A0A6A6LUC6), GH714_041732 (A0A6A6MRG9)
  2 pyruvate + H(+) = (2S)-2-acetolactate + CO2 [RHEA:25249]
Step 2 of 4: ketol-acid reductoisomerase (NADP(+)) (EC 1.1.1.86); ketol-acid reductoisomerase [NAD(P)(+)] (EC 1.1.1.383). Genes: GH714_012882 (A0A6A6LPS2), GH714_012912 (A0A6A6LSL4)
  (2R)-2,3-dihydroxy-3-methylbutanoate + NADP(+) = (2S)-2-acetolactate + NADPH + H(+) [RHEA:22068]
  (2R,3R)-2,3-dihydroxy-3-methylpentanoate + NADP(+) = (S)-2-ethyl-2-hydroxy-3-oxobutanoate + NADPH + H(+) [RHEA:13493]
Step 3 of 4: dihydroxy-acid dehydratase (EC 4.2.1.9). Genes: DHAD (A0A481UJA7)
  (2R)-2,3-dihydroxy-3-methylbutanoate = 3-methyl-2-oxobutanoate + H2O [RHEA:24809]
  (2R,3R)-2,3-dihydroxy-3-methylpentanoate = (S)-3-methyl-2-oxopentanoate + H2O [RHEA:27694]

Not placed at a step:
Other members. Genes: GH714_042974 (A0A6A6K003), GH714_016652 (A0A6A6KBT8), GH714_021747 (A0A6A6LA45), GH714_021694 (A0A6A6LF95), GH714_003617 (A0A6A6LYK0), GH714_003478 (A0A6A6LZ10), GH714_030694 (A0A6A6NKH3)
